Organism: Riemerella anatipestifer ATCC 11845 = DSM 15868. Proteins placed by automatic annotation (unreviewed entries).

Sub-pathway: GMP from XMP (L-Gln route)
Step 1 of 1: GMP synthase (glutamine-hydrolyzing) (EC 6.3.5.2). Genes: guaA (RA0C_0353, E4TB85)
  XMP + L-glutamine + ATP + H2O = GMP + L-glutamate + AMP + diphosphate + 2 H(+) [RHEA:11680]

Pathway: GMP biosynthesis (purine metabolism) in Riemerella anatipestifer ATCC 11845 = DSM 15868.
